AMP biosynthesis via de novo pathway in Cryobacterium algoritolerans

Class: Purine metabolism. Proteins placed by automatic annotation (unreviewed entries).

Sub-pathway: AMP from IMP
Step 1 of 2: adenylosuccinate synthase (EC 6.3.4.4). Genes: purA (E3O19_01070, A0A4R8WWW7)
  IMP + L-aspartate + GTP = N(6)-(1,2-dicarboxyethyl)-AMP + GDP + phosphate + 2 H(+) [RHEA:15753]
